Pathway: Pyrimidine metabolism - Amycolatopsis rhizosphaerihabitans
KEGG pathway arhi00240
Organism: Amycolatopsis rhizosphaerihabitans (Prokaryotes > Bacteria > Actinomycetota > Amycolatopsis)
Derived from the reference map by orthology, which does not show that the pathway is active here.
Only part of this genome's gene assignments is listed here.
Class: Metabolism > Nucleotide metabolism

Pyrimidine deoxyribonucleotide biosynthesis, UDP => dTTP (module M00938, complete in this genome)
Step 1: UDP => dUDP. Reaction R02018.
Step 2: dUDP <=> dUTP. ATP + dUDP <=> ADP + dUTP (R02331, EC 2.7.4.6). Catalysed by nucleoside-diphosphate kinase: ndk (AB5I40_41160).
Step 3: dUTP => dUMP. dUTP + H2O <=> dUMP + Diphosphate (R02100, EC 3.6.1.23). Catalysed by dUTP diphosphatase: dut (AB5I40_13775).
Step 4: dUMP => dTMP. 5,10-Methylenetetrahydrofolate + dUMP + NADPH + H+ <=> Tetrahydrofolate + dTMP + NADP+ (R06613, EC 2.1.1.148). Catalysed by thymidylate synthase (FAD): thyX (AB5I40_42780).
Step 5: dTMP => dTDP. Reaction R02094.
Step 6: dTDP <=> dTTP. ATP + dTDP <=> ADP + dTTP (R02093, EC 2.7.4.6). Catalysed by nucleoside-diphosphate kinase: ndk.

Pyrimidine ribonucleotide biosynthesis, UMP => UDP/UTP,CDP/CTP (module M00052, partly present)
Step 1: UMP <=> UDP. ATP + UMP <=> ADP + UDP (R00158, EC 2.7.4.22). Catalysed by uridylate kinase: pyrH (AB5I40_16755).
Step 2: UDP <=> UTP. ATP + UDP <=> ADP + UTP (R00156, EC 2.7.4.6). Catalysed by nucleoside-diphosphate kinase: ndk.
Step 3: UTP => CTP. Reaction R00571 or R00573.
Step 4: CTP <=> CDP. ATP + CDP <=> ADP + CTP (R00570, EC 2.7.4.6). Catalysed by nucleoside-diphosphate kinase: ndk.

Further reactions
  L-Glutamine => Carbamoyl phosphate. 2 ATP + L-Glutamine + HCO3- + H2O <=> 2 ADP + Orthophosphate + L-Glutamate + Carbamoyl phosphate (R00575, EC 6.3.5.5). Catalysed by carbamoyl-phosphate synthase large subunit: carB (AB5I40_13140); carbamoyl-phosphate synthase small subunit: carA (AB5I40_13145).
  Orotate + 5-Phospho-alpha-D-ribose 1-diphosphate <=> Orotidine 5'-phosphate. Orotidine 5'-phosphate + Diphosphate <=> Orotate + 5-Phospho-alpha-D-ribose 1-diphosphate (R01870, EC 2.4.2.10). Catalysed by orotate phosphoribosyltransferase: pyrE (AB5I40_27830).
  Uracil => UMP. UMP + Diphosphate <=> Uracil + 5-Phospho-alpha-D-ribose 1-diphosphate (R00966, EC 2.4.2.9). Catalysed by uracil phosphoribosyltransferase: upp (AB5I40_22110); pyrimidine operon attenuation protein / uracil phosphoribosyltransferase: pyrR (AB5I40_13165).
  dCDP <=> dCTP. ATP + dCDP <=> ADP + dCTP (R02326, EC 2.7.4.6). Catalysed by nucleoside-diphosphate kinase: ndk.
  2'-Deoxy-5-hydroxymethylcytidine-5'-diphosphate => 2'-Deoxy-5-hydroxymethylcytidine-5'-triphosphate. 2'-Deoxy-5-hydroxymethylcytidine-5'-diphosphate + ATP <=> 2'-Deoxy-5-hydroxymethylcytidine-5'-triphosphate + ADP (R00139, EC 2.7.4.6). Catalysed by nucleoside-diphosphate kinase: ndk.
  dCTP => dUTP. dCTP + H2O <=> dUTP + Ammonia (R02325, EC 3.5.4.13). Catalysed by dCTP deaminase: dcd (AB5I40_27640).

Modules complete in this genome
  Pyrimidine deoxyribonucleotide biosynthesis, UDP => dTTP (M00938)
